Coenzyme metabolism > iron-sulfur cluster assembly machinery > plastidial SUF system > transfer phase > redox-dependent regulator (BolA2)
Gossypium hirsutum, MapMan bin assignment (PLAZA 5.0)

Identifier: 7.11.1.2.6
Parent bin: Coenzyme metabolism > iron-sulfur cluster assembly machinery > plastidial SUF system > transfer phase

Genes assigned to this bin (2):
- Gohir.A02G138100
- Gohir.D03G048800
